Organism: Pannonibacter tanglangensis. Proteins placed by automatic annotation (unreviewed entries).

Sub-pathway: phosphatidylethanolamine from CDP-diacylglycerol
Step 2 of 2: phosphatidylserine decarboxylase (EC 4.1.1.65). Genes: psd (GWI72_08455, A0A7X5F3W4)
  a 1,2-diacyl-sn-glycero-3-phospho-L-serine + H(+) = a 1,2-diacyl-sn-glycero-3-phosphoethanolamine + CO2 [RHEA:20828]

Pathway: phosphatidylethanolamine biosynthesis (phospholipid metabolism) in Pannonibacter tanglangensis.
